L-tryptophan degradation via kynurenine pathway in Falsiruegeria litorea R37

Class: Amino-acid degradation. Proteins placed by automatic annotation (unreviewed entries).

Sub-pathway: L-kynurenine from L-tryptophan
Step 1 of 2: tryptophan 2,3-dioxygenase (EC 1.13.11.11). Genes: kynA (TRL7639_03969, A0A1Y5TNS9)
  L-tryptophan + O2 = N-formyl-L-kynurenine [RHEA:24536]
